DTDP-L-rhamnose biosynthesis in Nocardia tenerifensis

Class: Carbohydrate biosynthesis. Proteins placed by automatic annotation (unreviewed entries).

Member: dTDP-4-dehydrorhamnose 3,5-epimerase (EC 5.1.3.13). Genes: DFR70_11455 (A0A318JVP0)
  dTDP-4-dehydro-6-deoxy-alpha-D-glucose = dTDP-4-dehydro-beta-L-rhamnose [RHEA:16969]
Other members. Genes: DFR70_102642 (A0A318KBT0)
